# Ser
Organism: Drosophila melanogaster
Protein name: Protein serrate

Ligands in cell-cell communication lists:
1. BthD (Selenoprotein BthD): listed by FlyPhoneDB2; other; low rank; prediction
2. Vago (Protein Vago): listed by FlyPhoneDB2; other; low rank; prediction